ent-kaurene biosynthesis I

Organism: Oryza rufipogon
Source: OrufipogonCyc enzyme list, placed on PMN pathways by enzyme name (computationally predicted pathway/genome database)

Identifier: PWY-5032
Pathway class: Gibberellin and Gibberellin Precursor Biosynthesis
Part of: superpathway of gibberellin GA12 biosynthesis
Linked pathways: ent-kaurene -> GA12 biosynthesis
Evidence in the reference record: experimental

Summary (from the reference record of this pathway):
General information: The biosynthesis of ent-kaurene represents the first committed step in the biosynthesis of gibberellins in the terpenoid biosynthesis. As diterpenoids, gibberellins are synthesized from the geranylgeranyl diphosphate (GGPP), which is also an essential precursor in the biosynthesis of several isoprenoids necessary for plant growth and development such as carotenoids, prenyl quinines, chlorophylls and formation of geranygeranylated proteins. GGPP synthase catalyzes the condensation of IPP (originating, in plants, from the plastidic methylerythritol phosphate pathway I) with an allylic prenyl diphosphate FPP to give GGPP. Cyclization of the linear GGPP to the tetracyclic ent-kaurene occurs in two steps; first GGPP is converted to the bicyclic compound ent-copalyl diphosphate by an enzyme called copalyl diphosphate synthase (CPS) which is then converted to ent-kaurene by an ent-kaurene synthase (KS). In Arabidopsis, these enzymes have been shown to be localized in plastids. In the fungi Gibberella fujikuroi and Phaeosphaeria spp. CPS and KS activities reside in the same protein, albeit in separate catalytic sites [PMID 9268298, 10644675, 10803977]. In plants, however, both activities are carried by two separate enzymes. In Arabidopsis CPS transcripts are present in much lower quantities than those of KS transcripts, indicating that CPS may act as a bottle-neck regulator functioning as a branch point in terpenoid biosynthesis, and committing to the synthesis of ent-kaurenoids and GAs.

Reactions in order:
1. geranylgeranyl diphosphate => (-)-ent-copalyl diphosphate (EC 5.5.1.13; 5.5.1.13-RXN)
   enzyme: ent-copalyl diphosphate synthase, encoded by ORUFI02G12370, ORUFI02G22400
2. (-)-ent-copalyl diphosphate => diphosphate + ent-kaurene (EC 4.2.3.19; 4.2.3.19-RXN)
   enzyme: ent-kaurene synthase, encoded by ORUFI04G26630

Genes (3): ORUFI02G12370, ORUFI02G22400, ORUFI04G26630
